# Protein homeostasis > proteolysis > metallopeptidase activities > M16 families > peptidase (Nardilysin-like)

Organism: Calamus simplicifolius
Source: MapMan bin assignment (PLAZA 5.0)

Genes assigned to this bin (4):
CALSI_Maker00039288, CALSI_Maker00047358, CALSI_Maker00030443, CALSI_Maker00030437

Identifier: 19.4.5.4.2
Parent bin: Protein homeostasis > proteolysis > metallopeptidase activities > M16 families
